# Protein homeostasis > autophagy > phagophore expansion > ATG12-ATG5-ATG16 conjugation system > ATG12-conjugation E2 protein (ATG10)

Organism: Zoysia japonica ssp. nagirizaki
Source: MapMan bin assignment (PLAZA 5.0)

Genes assigned to this bin (1):
- Zjn_sc00004.1.g03420.1.sm.mkhc

Identifier: 19.3.3.3.4
Parent bin: Protein homeostasis > autophagy > phagophore expansion > ATG12-ATG5-ATG16 conjugation system
